A KEGG organism pathway
Organism: Fusobacterium varium (Prokaryotes > Bacteria > Fusobacteriota > Fusobacterium)
Derived from the reference map by orthology, which does not show that the pathway is active here.

## Reaction sequence 1 (genes listed for only part of it)
(1) D-Ribulose 5-phosphate + Formaldehyde => D-arabino-Hex-3-ulose 6-phosphate. Reaction R05338. No gene is listed for this step.
(2) D-arabino-Hex-3-ulose 6-phosphate => D-Fructose 6-phosphate. Reaction R05339. No gene is listed for this step.
(3) D-Fructose 6-phosphate => D-Fructose 1,6-bisphosphate. ATP + D-Fructose 6-phosphate <=> ADP + D-Fructose 1,6-bisphosphate (R00756, EC 2.7.1.11). Catalysed by 6-phosphofructokinase 1: pfkA (FV113G1_07120).
(4) D-Fructose 1,6-bisphosphate <=> D-Glyceraldehyde 3-phosphate. D-Fructose 1,6-bisphosphate <=> Glycerone phosphate + D-Glyceraldehyde 3-phosphate (R01068, EC 4.1.2.13). Catalysed by fructose-bisphosphate aldolase, class II: FV113G1_22930, FV113G1_04340, fba (FV113G1_02330).

## Further reactions
Glycine => L-Serine. 5,10-Methylenetetrahydrofolate + Glycine + H2O <=> Tetrahydrofolate + L-Serine (R00945, EC 2.1.2.1). Catalysed by glycine hydroxymethyltransferase: glyA (FV113G1_26480).
Hydroxypyruvate => D-Glycerate. D-Glycerate + NAD+ <=> Hydroxypyruvate + NADH + H+ (R01388, EC 1.1.1.29). Catalysed by glycerate dehydrogenase: hprA (FV113G1_27760).
2-Phospho-D-glycerate <=> Phosphoenolpyruvate. 2-Phospho-D-glycerate <=> Phosphoenolpyruvate + H2O (R00658, EC 4.2.1.11). Catalysed by enolase 1/2/3: eno (FV113G1_02390).
Coenzyme M 7-mercaptoheptanoylthreonine-phosphate heterodisulfide => Coenzyme B + Coenzyme M. Coenzyme B + Coenzyme M + 2 Oxidized ferredoxin <=> Coenzyme M 7-mercaptoheptanoylthreonine-phosphate heterodisulfide + 2 Reduced ferredoxin + 2 H+ (R11931, EC 1.8.7.3). Catalysed by heterodisulfide reductase subunit A2: FV113G1_17820; heterodisulfide reductase subunit B2: FV113G1_17840; heterodisulfide reductase subunit C2: FV113G1_17830.
Coenzyme M 7-mercaptoheptanoylthreonine-phosphate heterodisulfide => Coenzyme B + Coenzyme M. Coenzyme B + Coenzyme M + 2 Coenzyme F420 + 2 Reduced ferredoxin + 2 H+ <=> Coenzyme M 7-mercaptoheptanoylthreonine-phosphate heterodisulfide + 2 Reduced coenzyme F420 + 2 Oxidized ferredoxin (R11928, EC 1.8.98.4). Catalysed by heterodisulfide reductase subunit A2: FV113G1_17820; heterodisulfide reductase subunit B2: FV113G1_17840; heterodisulfide reductase subunit C2: FV113G1_17830.
Coenzyme M 7-mercaptoheptanoylthreonine-phosphate heterodisulfide => Coenzyme B + Coenzyme M. Coenzyme B + Coenzyme M + 2 Reduced ferredoxin + 2 H+ <=> Coenzyme M 7-mercaptoheptanoylthreonine-phosphate heterodisulfide + 2 Oxidized ferredoxin + 2 Hydrogen (R11943, EC 1.8.98.5). Catalysed by heterodisulfide reductase subunit A2: FV113G1_17820; heterodisulfide reductase subunit B2: FV113G1_17840; heterodisulfide reductase subunit C2: FV113G1_17830; F420-non-reducing hydrogenase iron-sulfur subunit: FV113G1_17810.
Coenzyme M 7-mercaptoheptanoylthreonine-phosphate heterodisulfide => Coenzyme B + Coenzyme M. Coenzyme B + Coenzyme M + 2 Reduced ferredoxin + 2 CO2 + 2 H+ <=> Coenzyme M 7-mercaptoheptanoylthreonine-phosphate heterodisulfide + 2 Oxidized ferredoxin + 2 Formate (R11944, EC 1.8.98.6). Catalysed by formate dehydrogenase (coenzyme F420) beta subunit: FV113G1_17800; heterodisulfide reductase subunit A2: FV113G1_17820; heterodisulfide reductase subunit B2: FV113G1_17840; heterodisulfide reductase subunit C2: FV113G1_17830; F420-non-reducing hydrogenase iron-sulfur subunit: FV113G1_17810.
Acetate <=> Acetyl phosphate. ATP + Acetate <=> ADP + Acetyl phosphate (R00315, EC 2.7.2.1). Catalysed by acetate kinase: ackA (FV113G1_09970).
Acetyl phosphate <=> Acetyl-CoA. Acetyl-CoA + Orthophosphate <=> CoA + Acetyl phosphate (R00230, EC 2.3.1.8). Catalysed by phosphate acetyltransferase: FV113G1_09980.
(2R)-O-Phospho-3-sulfolactate => (2R)-3-Sulfolactate. (2R)-O-Phospho-3-sulfolactate + H2O <=> (2R)-3-Sulfolactate + Orthophosphate (R05789, EC 3.1.3.71). Catalysed by 2-phosphosulfolactate phosphatase: FV113G1_16600.
D-Fructose 1,6-bisphosphate => D-Fructose 6-phosphate. D-Fructose 1,6-bisphosphate + H2O <=> D-Fructose 6-phosphate + Orthophosphate (R00762, EC 3.1.3.11). Catalysed by fructose-1,6-bisphosphatase II: glpX (FV113G1_10480); fructose-1,6-bisphosphatase III: fbp (FV113G1_27730).
3-Phospho-D-glycerate => 3-Phosphonooxypyruvate. 3-Phospho-D-glycerate + NAD+ <=> 3-Phosphonooxypyruvate + NADH + H+ (R01513, EC 1.1.1.95). Catalysed by D-3-phosphoglycerate dehydrogenase / 2-oxoglutarate reductase: FV113G1_28190.
L-Serine => 5,10-Methylenetetrahydromethanopterin. L-Serine + 5,6,7,8-Tetrahydromethanopterin <=> 5,10-Methylenetetrahydromethanopterin + Glycine + H2O (R09099, EC 2.1.2.1). Catalysed by glycine hydroxymethyltransferase: glyA.
2-Phospho-D-glycerate <=> 3-Phospho-D-glycerate (R01518, EC 5.4.2.12). Catalysed by 2,3-bisphosphoglycerate-independent phosphoglycerate mutase: gpmI (FV113G1_30420); 2,3-bisphosphoglycerate-independent phosphoglycerate mutase: FV113G1_31150.
Formate => CO2. Formate + Coenzyme F420 <=> CO2 + Reduced coenzyme F420 (R10797, EC 1.17.98.3). Catalysed by formate dehydrogenase (coenzyme F420) beta subunit: FV113G1_17800.
Acetyl-CoA => Pyruvate. 2 Reduced ferredoxin + Acetyl-CoA + CO2 + 2 H+ <=> 2 Oxidized ferredoxin + Pyruvate + CoA (R01196, EC 1.2.7.1). Catalysed by pyruvate ferredoxin oxidoreductase alpha subunit: FV113G1_18280, FV113G1_27500, FV113G1_04690; pyruvate ferredoxin oxidoreductase beta subunit: FV113G1_18270, FV113G1_04700, FV113G1_27510; pyruvate ferredoxin oxidoreductase delta subunit: FV113G1_18290, FV113G1_27490, FV113G1_04680; pyruvate ferredoxin oxidoreductase gamma subunit: FV113G1_04670, FV113G1_18300, FV113G1_27480.

## Compounds on the reference map, across all species
CO2; Pyruvate; Acetyl-CoA; Acetate; Oxaloacetate; Glycine; Glyoxylate; Formate; L-Serine; Formaldehyde; Phosphoenolpyruvate; L-Tyrosine; D-Fructose 6-phosphate; Tetrahydrofolate; Glycerone phosphate; D-Glyceraldehyde 3-phosphate; Methanol; 5,10-Methylenetetrahydrofolate; (S)-Malate; Hydroxypyruvate; Glycerone; 3-Phospho-D-glycerate; D-Ribulose 5-phosphate; Methylamine; Acetyl phosphate; D-Xylulose 5-phosphate; CO; D-Glycerate; 2-Oxoadipate; D-Fructose 1,6-bisphosphate; Tyramine; Dimethylamine; Trimethylamine; Sulfoacetaldehyde; 2-Phospho-D-glycerate; Methanofuran; Coenzyme F420; Formylmethanofuran; O-Phospho-L-serine; S-Formylglutathione; N-Methyl-L-glutamate; Reduced coenzyme F420; Trimethylamine N-oxide; 5,6,7,8-Tetrahydromethanopterin; 5-Formyl-5,6,7,8-tetrahydromethanopterin; Methane; 3-Phosphonooxypyruvate; Coenzyme M; 2-(Methylthio)ethanesulfonate; 5,10-Methenyltetrahydromethanopterin; L-Malyl-CoA; 5,10-Methylenetetrahydromethanopterin; 5-Methyl-5,6,7,8-tetrahydromethanopterin; Coenzyme B; 5-Amino-6-(1-D-ribitylamino)uracil; Coenzyme M 7-mercaptoheptanoylthreonine-phosphate heterodisulfide; 3-Sulfopyruvate; D-arabino-Hex-3-ulose 6-phosphate; (2R)-O-Phospho-3-sulfolactate; (2R)-3-Sulfolactate; S-(Hydroxymethyl)glutathione; (R)-(Homo)2-citrate; 2-Oxopimelate; 2-Oxosuberate; 7-Oxoheptanoic acid; 7-Mercaptoheptanoic acid; 7-Mercaptoheptanoylthreonine; (-)-threo-Iso(homo)2-citrate; (R)-(Homo)3-citrate; (-)-threo-Iso(homo)3-citrate; 5-Methyl-H4SPT; Tetrahydrosarcinapterin; Coenzyme F420-3; Coenzyme F420-1; Coenzyme F420-0; 7,8-Didemethyl-8-hydroxy-5-deazariboflavin; (2S)-Lactyl-2-diphospho-5'-guanosine; (2S)-2-Phospholactate; cis-(Homo)2-aconitate; cis-(Homo)3-aconitate; gamma-Glutamyltyramine; (5-Formylfuran-3-yl)methyl phosphate; [5-(Aminomethyl)furan-3-yl]methyl phosphate; [5-(Aminomethyl)furan-3-yl]methyl diphosphate; (4-{4-[2-(gamma-L-Glutamylamino)ethyl]phenoxymethyl}furan-2-yl)methanamine; 5-Amino-5-(4-hydroxybenzyl)-6-(D-ribitylimino)-5,6-dihydrouracil; Dehydro coenzyme F420-0; Enolpyruvoyl-2-diphospho-5'-guanosine

Name of this pathway: Methane metabolism - Fusobacterium varium
KEGG pathway fva00680
Class: Metabolism > Energy metabolism

Methane is metabolized principally by methanotrophs and methanogens in the global carbon cycle. Methanotrophs consume methane as the only source of carbon, while methanogens produce methane as a metabolic byproduct. Methylotrophs, which are microorganisms that can obtain energy for growth by oxidizing one-carbon compounds, such as methanol and methane, are situated between methanotrophs and methanogens. Methanogens can obtain energy for growth by converting a limited number of substrates to methane under anaerobic conditions. Three types of methanogenic pathways are known: CO2 to methane, methanol to methane, and acetate to methane. Methanogens use 2-mercaptoethanesulfonate (CoM; coenzyme M) as the terminal methyl carrier in methanogenesis and have four enzymes for CoM biosynthesis. Coenzyme B-Coenzyme M heterodisulfide reductase (Hdr), requiring for the final reaction steps of methanogenic pathway, is divided into two types: cytoplasmic HdrABC in most methanogens and membrane-bound HdrED in Methanosarcina species. In methanotrophs and methyltrophs methane is oxidized to form formaldehyde, which is at the diverging point for further oxidation to CO2 for energy source and assimilation for biosynthesis. There are three pathways that convert formaldehyde to C2 or C3 compounds: serine pathway, ribulose monophosphate pathway, and xylulose monophosphate pathway. The first two pathways are found in prokaryotes and the third is found in yeast. As a special case of methylotrophs, various amines can be used as carbon sources in trimethylamine metabolism.

## Related pathways
Glycolysis / Gluconeogenesis; Pentose phosphate pathway; Glycine, serine and threonine metabolism; Lysine biosynthesis; Glyoxylate and dicarboxylate metabolism; Other carbon fixation pathways; Riboflavin metabolism; Folate biosynthesis; Nitrogen metabolism; Sulfur metabolism
